L-valine degradation in Pterocles gutturalis

Class: Amino-acid degradation. Proteins placed by automatic annotation (unreviewed entries).

Member: 3-hydroxyisobutyrate dehydrogenase (EC 1.1.1.31). Genes: N339_12053 (A0A093BZ76)
  3-hydroxy-2-methylpropanoate + NAD(+) = 2-methyl-3-oxopropanoate + NADH + H(+) [RHEA:17681]
